Steroid degradation - Pseudomonas qingdaonensis
KEGG pathway pqi00984
Organism: Pseudomonas qingdaonensis (Prokaryotes > Bacteria > other Gammaproteobacteria > Pseudomonas)
Genes are placed on KEGG's reference pathway by orthology. The organism may not use every step.
Only part of this genome's gene assignments is listed here.
Class: Metabolism > Xenobiotics biodegradation and metabolism

[Reactions]
  Cholesterol => Cholest-4-en-3-one. Cholesterol + Oxygen <=> Cholest-4-en-3-one + Hydrogen peroxide (R01459, EC 1.1.3.6). Catalysed by cholesterol oxidase: KH389_17255.
  3-[(3aS,4S,5R,7aS)-5-Hydroxy-7a-methyl-1-oxooctahydro-1H-inden-4-yl]-3-oxopropanoyl-CoA => Acetyl-CoA + (3aS,4S,5R,7aS)-5-Hydroxy-7a-methyl-1-oxooctahydro-1H-indene-4-carboxyl-CoA. 3-[(3aS,4S,5R,7aS)-5-Hydroxy-7a-methyl-1-oxooctahydro-1H-inden-4-yl]-3-oxopropanoyl-CoA + CoA <=> (3aS,4S,5R,7aS)-5-Hydroxy-7a-methyl-1-oxooctahydro-1H-indene-4-carboxyl-CoA + Acetyl-CoA (R13479, EC 2.3.1.16). Catalysed by acetyl-CoA acyltransferase: fadA (KH389_18560).
  9-Carboxy-6-methyl-3,7-dioxononanoyl-CoA => Acetyl-CoA + 7-Carboxy-4-methyl-5-oxoheptanoyl-CoA. 9-Carboxy-6-methyl-3,7-dioxononanoyl-CoA + CoA <=> 7-Carboxy-4-methyl-5-oxoheptanoyl-CoA + Acetyl-CoA (R13483, EC 2.3.1.16). Catalysed by acetyl-CoA acyltransferase: fadA.
  3,24-Dioxocholest-4-en-26-oyl-CoA => Propanoyl-CoA + 3-Oxochol-4-en-24-oyl-CoA. 3,24-Dioxocholest-4-en-26-oyl-CoA + CoA <=> 3-Oxochol-4-en-24-oyl-CoA + Propanoyl-CoA (R13467, EC 2.3.1.16). Catalysed by acetyl-CoA acyltransferase: fadA.
  3,22-Dioxochol-4-en-24-oyl-CoA => Acetyl-CoA + 3-Oxopregnene-20-carboxyl-CoA. 3,22-Dioxochol-4-en-24-oyl-CoA + CoA <=> 3-Oxopregnene-20-carboxyl-CoA + Acetyl-CoA (R13471, EC 2.3.1.16). Catalysed by acetyl-CoA acyltransferase: fadA.
